Organism: Shewanella algae. Proteins placed by automatic annotation (unreviewed entries).

Sub-pathway: D-alanine from L-alanine
Step 1 of 1: alanine racemase (EC 5.1.1.1). Genes: alr (NCTC10738_01041, A0A379Z5M3)
  L-alanine = D-alanine [RHEA:20249]

Pathway: D-alanine biosynthesis (amino-acid biosynthesis) in Shewanella algae.
